A KEGG organism pathway
Organism: Methylocaldum gracile subsp. desertum (Prokaryotes > Bacteria > other Gammaproteobacteria > Methylocaldum)
Projected from a reference pathway through KEGG orthologs, so not all of it need apply to this organism.
Only part of this genome's gene assignments is listed here.

Genes
* gspE (ACR2R6_21250): general secretion pathway protein E [K02454; EC 7.4.2.8]
* gspG (ACR2R6_21240): general secretion pathway protein G [K02456]
* secG (ACR2R6_03035): preprotein translocase subunit SecG [K03075]
* secY (ACR2R6_22405): preprotein translocase subunit SecY [K03076]

Name of this pathway: Bacterial secretion system - Methylocaldum gracile subsp. desertum
KEGG pathway mgrd03070
Class: Environmental Information Processing > Membrane transport

Gram-negative bacteria secrete a wide range of proteins whose functions include biogenesis of organelles, such as pilli and flagella, nutrient acquisition, virulence, and efflux of drugs and other toxins. Six distinct secretion systems have been shown to mediate protein export through the inner and outer membranes of Gram-negative bacteria. These pathways are highly conserved throughout the Gram-negative bacterial species. In Gram-positive bacteria, secreted proteins are commonly translocated across the single membrane by the Sec pathway or the two-arginine (Tat) pathway.
